# RNA processing > organelle machinery > pre-mRNA splicing > mitochondrial RNA splicing > splicing factor (RUG3)

Organism: Triticum aestivum
Source: MapMan bin assignment (PLAZA 5.0)

Genes assigned to this bin (3):
- LOC123104826 (RCC1 domain-containing protein RUG3, mitochondrial)
- LOC123113108 (RCC1 domain-containing protein RUG3, mitochondrial)
- LOC123122635 (RCC1 domain-containing protein RUG3, mitochondrial)

Identifier: 16.11.4.2.2
Parent bin: RNA processing > organelle machinery > pre-mRNA splicing > mitochondrial RNA splicing
